phosphatidate metabolism, as a signaling molecule

Organism: Brachypodium distachyon
Source: BrachypodiumCyc table of 20230103 (computationally predicted pathway/genome database)

Reaction steps:
1. a 1,2-diacyl-sn-glycerol 3-diphosphate + H2O => a phosphatidate + phosphate + H+ (EC 3.6.1.75; RXN-11277)
   enzyme: diacylglycerol pyrophosphate phosphatase, encoded by Bradi2g02610, Bradi2g17600, Bradi2g45920, Bradi2g47200, Bradi3g22020, Bradi4g27810
   follows step 5
2. a 1-phosphatidyl-1D-myo-inositol 4,5-bisphosphate + H2O => a 1,2-diacyl-sn-glycerol + D-myo-inositol (1,4,5)-trisphosphate + H+ (EC 3.1.4.11; 3.1.4.11-RXN)
   enzyme: 1-phosphatidylinositol-4,5-bisphosphate phosphodiesterase, encoded by Bradi1g16560, Bradi1g22001, Bradi1g65610, Bradi2g38170, Bradi4g45180
3. ATP + a 1,2-diacyl-sn-glycerol => H+ + a phosphatidate + ADP (EC 2.7.1.107; DIACYLGLYKIN-RXN)
   enzyme: diacylglycerol kinase, encoded by Bradi1g76850, Bradi2g51870, Bradi3g15500, Bradi3g19046, Bradi3g53696, Bradi3g53702, Bradi4g03750, Bradi4g40090, Bradi5g23130
4. a phosphatidylcholine + H2O => a phosphatidate + choline + H+ (EC 3.1.4.4; PHOSCHOL-RXN)
   enzyme: phosphatidylcholine cholineesterase, encoded by Bradi1g30930, Bradi1g36580, Bradi1g53085, Bradi1g60680, Bradi1g77265, Bradi2g04480, Bradi2g11807, Bradi2g27947, Bradi2g34290, Bradi3g01860, Bradi3g04953, Bradi3g31637, Bradi3g31655, Bradi4g30500, Bradi4g36800
5. a phosphatidate + ATP <=> a 1,2-diacyl-sn-glycerol 3-diphosphate + ADP (EC 2.7.4; RXN-13336)
   no enzyme is linked to this step in the database
   follows step 1, 3

Genes (35): Bradi2g02610, Bradi2g17600, Bradi2g45920, Bradi2g47200, Bradi3g22020, Bradi4g27810, Bradi1g16560, Bradi1g22001, Bradi1g65610, Bradi2g38170, Bradi4g45180, Bradi1g76850, Bradi2g51870, Bradi3g15500, Bradi3g19046, Bradi3g53696, Bradi3g53702, Bradi4g03750, Bradi4g40090, Bradi5g23130, Bradi1g30930, Bradi1g36580, Bradi1g53085, Bradi1g60680, Bradi1g77265, Bradi2g04480, Bradi2g11807, Bradi2g27947, Bradi2g34290, Bradi3g01860, Bradi3g04953, Bradi3g31637, Bradi3g31655, Bradi4g30500, Bradi4g36800

Identifier: PWY-7039
Synonyms: PA metabolism
Pathway class: Phospholipid Biosynthesis
Evidence in the reference record: computational

Summary (from the reference record of this pathway):
Phosphatidate (PA) is an intermediate in structural lipid biosynthesis (see phospholipid biosynthesis II and triacylglycerol biosynthesis). PA has also emerged as an important second messenger in plants as it was known for animals. In plants, PA is rapidly and transiently generated in response to a number of biotic (pathogens) and abiotic (such as cold and salt stress) stimulates (reviewed in [PMID 16023886]). Using a so-called differential labeling method, it was shown that there are two pathways, the phospholipase C and diacylglycerol kinase pathway (PLC pathway), and the phospholipase D pathway (PLD pathway), that generate PA as a signaling molecule in response to environmental signals (reviewed in [PMID 19394438]). In the PLC pathway, phosphatidylinositol-4,5-bisphosphate, derived from phosphatidylinositol, is converted to diacylglycerol which is rapidly phosphorylated to PA. In the PLD pathway, PA is directly formed from structural lipid phosphatidylcholine. The two pathways are differentially activated in response to different stimulates [PMID 16023886]. Once formed, PA can be further converted to diacylglycerol pyrophosphate (DGPP) by PA kinase (reviewed in [PMID 16469533]). This is a possible mechanism in PA attenuation. Interestingly, mammals do not seem to have PA kinase activity.
